Pathway: Terpenoid backbone biosynthesis - Pseudomonas syringae pv. tomato DC3000
KEGG pathway pst00900
Organism: Pseudomonas syringae pv. tomato DC3000 (Prokaryotes > Bacteria > other Gammaproteobacteria > Pseudomonas)
Projected from a reference pathway through KEGG orthologs, so not all of it need apply to this organism.
Class: Metabolism > Metabolism of terpenoids and polyketides

Terpenoids, also known as isoprenoids, are a large class of natural products consisting of isoprene (C5) units. There are two biosynthetic pathways, the mevalonate pathway and the non-mevalonate pathway or the MEP/DOXP pathway, for the terpenoid building blocks: isopentenyl diphosphate (IPP) and dimethylallyl diphosphate (DMAPP). The action of prenyltransferases then generates higher-order building blocks: geranyl diphosphate (GPP), farsenyl diphosphate (FPP), and geranylgeranyl diphosphate (GGPP), which are the precursors of monoterpenoids (C10), sesquiterpenoids (C15), and diterpenoids (C20), respectively. Condensation of these building blocks gives rise to the precursors of sterols (C30) and carotenoids (C40). The MEP/DOXP pathway is absent in higher animals and fungi, but in green plants the MEP/DOXP and mevalonate pathways co-exist in separate cellular compartments. The MEP/DOXP pathway, operating in the plastids, is responsible for the formation of essential oil monoterpenes and linalyl acetate, some sesquiterpenes, diterpenes, and carotenoids and phytol. The mevalonate pathway, operating in the cytosol, gives rise to triterpenes, sterols, and most sesquiterpenes.

[C5 isoprenoid biosynthesis, non-mevalonate pathway (module M00096, partly present)]
Step 1: D-Glyceraldehyde 3-phosphate + Pyruvate <=> 1-Deoxy-D-xylulose 5-phosphate. Pyruvate + D-Glyceraldehyde 3-phosphate <=> 1-Deoxy-D-xylulose 5-phosphate + CO2 (R05636, EC 2.2.1.7). Catalysed by 1-deoxy-D-xylulose-5-phosphate synthase: dxs (PSPTO_0698).
Step 2: 1-Deoxy-D-xylulose 5-phosphate => 2-C-Methyl-D-erythritol 4-phosphate. 2-C-Methyl-D-erythritol 4-phosphate + NADP+ <=> 1-Deoxy-D-xylulose 5-phosphate + NADPH + H+ (R05688, EC 1.1.1.267). Catalysed by 1-deoxy-D-xylulose-5-phosphate reductoisomerase: dxr (PSPTO_1540).
Step 3: 2-C-Methyl-D-erythritol 4-phosphate => 4-(Cytidine 5'-diphospho)-2-C-methyl-D-erythritol. 2-C-Methyl-D-erythritol 4-phosphate + CTP <=> 4-(Cytidine 5'-diphospho)-2-C-methyl-D-erythritol + Diphosphate (R05633, EC 2.7.7.60). Catalysed by 2-C-methyl-D-erythritol 4-phosphate cytidylyltransferase: ispD (PSPTO_1556).
Step 4: 4-(Cytidine 5'-diphospho)-2-C-methyl-D-erythritol => 2-Phospho-4-(cytidine 5'-diphospho)-2-C-methyl-D-erythritol. 4-(Cytidine 5'-diphospho)-2-C-methyl-D-erythritol + ATP <=> 2-Phospho-4-(cytidine 5'-diphospho)-2-C-methyl-D-erythritol + ADP (R05634, EC 2.7.1.148). Catalysed by 4-diphosphocytidyl-2-C-methyl-D-erythritol kinase: ispE (PSPTO_1105).
Step 5: 2-Phospho-4-(cytidine 5'-diphospho)-2-C-methyl-D-erythritol => 2-C-Methyl-D-erythritol 2,4-cyclodiphosphate. 2-Phospho-4-(cytidine 5'-diphospho)-2-C-methyl-D-erythritol <=> 2-C-Methyl-D-erythritol 2,4-cyclodiphosphate + CMP (R05637, EC 4.6.1.12). Catalysed by 2-C-methyl-D-erythritol 2,4-cyclodiphosphate synthase: ispF (PSPTO_1560).
Step 6: 2-C-Methyl-D-erythritol 2,4-cyclodiphosphate => 1-Hydroxy-2-methyl-2-butenyl 4-diphosphate. 2-C-Methyl-D-erythritol 2,4-cyclodiphosphate + 2 Reduced ferredoxin <=> 1-Hydroxy-2-methyl-2-butenyl 4-diphosphate + H2O + 2 Oxidized ferredoxin (R08689, EC 1.17.7.1). Catalysed by (E)-4-hydroxy-3-methylbut-2-enyl-diphosphate synthase: ispG (PSPTO_1434). Alternatively: 1-Hydroxy-2-methyl-2-butenyl 4-diphosphate + H2O + Oxidized flavodoxin <=> 2-C-Methyl-D-erythritol 2,4-cyclodiphosphate + Reduced flavodoxin (R10859, EC 1.17.7.3). Catalysed by (E)-4-hydroxy-3-methylbut-2-enyl-diphosphate synthase: ispG.
Step 7: 1-Hydroxy-2-methyl-2-butenyl 4-diphosphate => Isopentenyl diphosphate. 1-Hydroxy-2-methyl-2-butenyl 4-diphosphate + 2 Reduced ferredoxin + 2 H+ <=> Isopentenyl diphosphate + 2 Oxidized ferredoxin + H2O (R05884, EC 1.17.7.4). Catalysed by 4-hydroxy-3-methylbut-2-en-1-yl diphosphate reductase: ispH (PSPTO_0809).
Step 8: Isopentenyl diphosphate <=> Dimethylallyl diphosphate. Reaction R01123. No gene is listed for this step.

[C10-C20 isoprenoid biosynthesis, bacteria (module M00364, partly present)]
Step 1: Dimethylallyl diphosphate + Isopentenyl diphosphate => Geranyl diphosphate. Dimethylallyl diphosphate + Isopentenyl diphosphate <=> Diphosphate + Geranyl diphosphate (R01658, EC 2.5.1.1). Catalysed by geranylgeranyl diphosphate synthase, type II: ispA (PSPTO_0699).
Step 2: Geranyl diphosphate + Isopentenyl diphosphate => trans,trans-Farnesyl diphosphate. Geranyl diphosphate + Isopentenyl diphosphate <=> Diphosphate + trans,trans-Farnesyl diphosphate (R02003, EC 2.5.1.10). Catalysed by geranylgeranyl diphosphate synthase, type II: ispA.
Step 3: trans,trans-Farnesyl diphosphate + Isopentenyl diphosphate => Geranylgeranyl diphosphate. trans,trans-Farnesyl diphosphate + Isopentenyl diphosphate <=> Diphosphate + Geranylgeranyl diphosphate (R02061, EC 2.5.1.29). Catalysed by geranylgeranyl diphosphate synthase, type II: ispA.

[Further reactions]
Acetyl-CoA <=> Acetoacetyl-CoA. 2 Acetyl-CoA <=> CoA + Acetoacetyl-CoA (R00238, EC 2.3.1.9). Catalysed by acetyl-CoA C-acetyltransferase: PSPTO_0744, phbA-1 (PSPTO_0957), PSPTO_2940, phbA-2 (PSPTO_3164).
trans-Anhydromevalonate 5-phosphate => Isopentenyl phosphate. trans-Anhydromevalonate 5-phosphate <=> Isopentenyl phosphate + CO2 (R12895, EC 4.1.1.126). Catalysed by flavin prenyltransferase: PSPTO_0730.
1-Hydroxy-2-methyl-2-butenyl 4-diphosphate => Dimethylallyl diphosphate. Dimethylallyl diphosphate + 2 Oxidized ferredoxin + H2O <=> 1-Hydroxy-2-methyl-2-butenyl 4-diphosphate + 2 Reduced ferredoxin + 2 H+ (R08210, EC 1.17.7.4). Catalysed by 4-hydroxy-3-methylbut-2-en-1-yl diphosphate reductase: ispH.
trans,trans-Farnesyl diphosphate => di-trans,poly-cis-Undecaprenyl diphosphate. trans,trans-Farnesyl diphosphate + 8 Isopentenyl diphosphate <=> di-trans,poly-cis-Undecaprenyl diphosphate + 8 Diphosphate (R06447, EC 2.5.1.31). Catalysed by undecaprenyl diphosphate synthase: uppS (PSPTO_1538).
trans,trans-Farnesyl diphosphate => all-trans-Octaprenyl diphosphate. trans,trans-Farnesyl diphosphate + 5 Isopentenyl diphosphate <=> all-trans-Octaprenyl diphosphate + 5 Diphosphate (R09248, EC 2.5.1.90). Catalysed by octaprenyl-diphosphate synthase: ispB (PSPTO_0796).

[Compounds on the reference map, across all species]
Pyruvate; Acetyl-CoA; D-Glyceraldehyde 3-phosphate; Isopentenyl diphosphate; Dimethylallyl diphosphate; Acetoacetyl-CoA; Geranyl diphosphate; Geranylgeranyl diphosphate; (S)-3-Hydroxy-3-methylglutaryl-CoA; (R)-Mevalonate; trans,trans-Farnesyl diphosphate; (R)-5-Phosphomevalonate; (2E,6E)-Farnesol; (R)-5-Diphosphomevalonate; all-trans-Hexaprenyl diphosphate; cis-1,4-Polyisoprene; 2-trans,6-trans-Farnesal; all-trans-Nonaprenyl diphosphate; all-trans-Octaprenyl diphosphate; all-trans-Heptaprenyl diphosphate; all-trans-Pentaprenyl diphosphate; Protein C-terminal S-farnesyl-L-cysteine; di-trans,poly-cis-Undecaprenyl diphosphate; Protein C-terminal S-farnesyl-L-cysteine methyl ester; Phytyl diphosphate; ditrans,polycis-Polyprenyl diphosphate; Polyprenol; 2-C-Methyl-D-erythritol 4-phosphate; 4-(Cytidine 5'-diphospho)-2-C-methyl-D-erythritol; 2-Phospho-4-(cytidine 5'-diphospho)-2-C-methyl-D-erythritol; 1-Deoxy-D-xylulose 5-phosphate; 2-C-Methyl-D-erythritol 2,4-cyclodiphosphate; 1-Hydroxy-2-methyl-2-butenyl 4-diphosphate; Isoprene; 2-cis,6-trans-Farnesyl diphosphate; all-trans-Decaprenyl diphosphate; trans,octacis-Decaprenyl diphosphate; Farnesylcysteine; 2-cis,6-cis-Farnesyl diphosphate; tritrans,heptacis-Undecaprenyl diphosphate; trans,polycis-Polyprenyl diphosphate; S-Farnesyl protein; trans,trans-Farnesyl phosphate; Isopentenyl phosphate; (R)-Mevalonate 3-phosphate; (R)-Mevalonate 3,5-bisphosphate; trans-Anhydromevalonate 5-phosphate

[Related pathways]
Glycolysis / Gluconeogenesis; Ubiquinone and other terpenoid-quinone biosynthesis; Cysteine and methionine metabolism
